# Protein homeostasis > autophagy > nucleation complexes > complex-II component VPS38/UVRAG

Organism: Arabidopsis thaliana
Source: MapMan bin assignment (PLAZA 5.0)

Genes assigned to this bin (1):
- AT2G32760 (UV radiation resistance-associated protein)

Identifier: 19.3.2.6
Parent bin: Protein homeostasis > autophagy > nucleation complexes
